Nitrotoluene degradation - Nocardia terpenica
KEGG pathway ntp00633
Organism: Nocardia terpenica (Prokaryotes > Bacteria > Actinomycetota > Nocardia)
Genes are placed on KEGG's reference pathway by orthology. The organism may not use every step.
Class: Metabolism > Xenobiotics biodegradation and metabolism

Reactions
- Trinitrotoluene => 4-Hydroxylamino-2,6-dinitrotoluene. Trinitrotoluene + 2 NADPH + 2 H+ <=> 4-Hydroxylamino-2,6-dinitrotoluene + 2 NADP+ + H2O (R08014, EC 1.-.-.-). Catalysed by N-ethylmaleimide reductase: CRH09_20895, CRH09_29600, CRH09_38875.
- Trinitrotoluene => 4-Hydroxylamino-2,6-dinitrotoluene. Trinitrotoluene + 2 NADH + 2 H+ <=> 4-Hydroxylamino-2,6-dinitrotoluene + 2 NAD+ + H2O (R08017, EC 1.-.-.-). Catalysed by N-ethylmaleimide reductase: CRH09_20895, CRH09_29600, CRH09_38875.
- Trinitrotoluene => 2-Hydroxylamino-4,6-dinitrotoluene. Trinitrotoluene + 2 NADH + 2 H+ <=> 2-Hydroxylamino-4,6-dinitrotoluene + 2 NAD+ + H2O (R08042, EC 1.-.-.-). Catalysed by N-ethylmaleimide reductase: CRH09_20895, CRH09_29600, CRH09_38875.

Compounds on the reference map, across all species
4-Cresol; (S)-Methylmalonate semialdehyde; 2,4-Dinitrotoluene; 2,4-Diaminotoluene; Trinitrotoluene; 4-Hydroxylamino-2,6-dinitrotoluene; 2-Hydroxylamino-4,6-dinitrotoluene; 4-Amino-2,6-dinitrotoluene; 2-Amino-4,6-dinitrotoluene; 2,4-Diamino-6-nitrotoluene; 2,6-Diamino-4-nitrotoluene; 2-Amino-4-nitrotoluene; 2,4-Diamino-6-hydroxylaminotoluene; 2,4,6-Triaminotoluene; 2,4,6-Trihydroxytoluene; 2,4-Dihydroxylamino-6-nitrotoluene; 4-Amino-2-hydroxylamino-6-nitrotoluene; 4,4',6,6'-Tetranitro-2,2'-azoxytoluene; 2,4',6,6'-Tetranitro-2',4-azoxytoluene; 2,2',6,6'-Tetranitro-4,4'-azoxytoluene; 2-Amino-5-hydroxyl-4-hydroxylamino-6-nitrotoluene; 4-Acetamido-2-amino-6-nitrotoluene; 4-Methyl-5-nitrocatechol; 2-Hydroxy-5-methylquinone; 2,4,5-Trihydroxytoluene; cis,cis-2,4-Dihydroxy-5-methyl-6-oxo-2,4-hexadienoate; 4-Amino-2-nitrotoluene

Related pathways
- Valine, leucine and isoleucine degradation; Toluene degradation
